Citric acid cycle in Bradyrhizobium japonicum WSM2793
Subsystem of AGORA2 Bradyrhizobium japonicum WSM2793, a genome-scale metabolic model of Bradyrhizobium japonicum WSM2793, version 2.01. It holds 21 reactions and 33 genes.

1. aconitase (half-reaction A, Citrate hydro-lyase) (ACONTa), EC 4.2.1.3
   Citrate <-> cis-Aconitate + Water  (cytosol)
   Genes: unknown gene and A3AS_RS0117570
   MetaNetX MNXR443

2. aconitase (half-reaction B, Isocitrate hydro-lyase) (ACONTb), EC 4.2.1.3
   cis-Aconitate + Water <-> Isocitrate  (cytosol)
   Genes: A3AS_RS0117570 and unknown gene
   MetaNetX MNXR30609

3. Isocitrate Dehydrogenase (NADP) (ICDHy), EC 1.1.1.42
   Isocitrate + Nicotinamide adenine dinucleotide phosphate -> 2-Oxoglutarate + Carbon dioxide + Nicotinamide adenine dinucleotide phosphate - reduced  (cytosol)
   Genes: 1038866.3.5130_7.peg

4. 2-oxoglutarate synthase (rev) (OOR2r), EC 1.2.7.3
   Carbon dioxide + Reduced ferredoxin + Succinyl-CoA <-> 2-Oxoglutarate + Coenzyme A + Oxidized ferredoxin + proton  (cytosol)
   Genes: 1038866.3.7370_15.peg or 1038866.3.7371_14.peg
   MetaNetX MNXR84838

5. 2-oxoglutarate dehydrogenase (r0163c), EC 1.2.4.2
   2-Oxoglutarate + proton + Thiamine diphosphate -> 3-Carboxy-1-hydroxypropyl-ThPP + Carbon dioxide  (cytosol)
   Genes: 1038866.3.2976_13.peg or 1038866.3.2979_12.peg or 1038866.3.2980_11.peg
   MetaNetX MNXR70375

6. 3-Carboxy-1-hydroxypropyl-ThPP:lipoamide (3CARLPDH), EC 1.2.4.2
   3-Carboxy-1-hydroxypropyl-ThPP + lipoamide <-> S-Succinyldihydrolipoamide + Thiamine diphosphate  (cytosol)
   Genes: 1038866.3.2976_13.peg or 1038866.3.2979_12.peg or 1038866.3.2980_11.peg
   MetaNetX MNXR79613

7. Isocitrate lyase (ICL), EC 4.1.3.1
   Isocitrate -> glyoxylate + Succinate  (cytosol)
   Genes: 1038866.3.5591_41.peg
   MetaNetX MNXR31733

8. succinate dehydrogenase (SUCD1i)
   Flavin adenine dinucleotide oxidized + Succinate -> Flavin adenine dinucleotide reduced + Fumarate  (cytosol)
   Genes: A3AS_RS0117805 or A3AS_RS0117810 or (A3AS_RS0117820 and unknown gene and (A3AS_RS0108475 or A3AS_RS0117815 or A3AS_RS0108505))

9. fumarate reductase (FRD2), EC 1.3.99.1
   Fumarate + Menaquinol 8 -> Menaquinone 8 + Succinate  (cytosol)
   Genes: 1038866.3.3048_22.peg or 1038866.3.3049_23.peg
   MetaNetX MNXR26704

10. succinate dehydrogenase (irreversible) (menaquinone8) (SUCDimq)
   Menaquinone 8 + Succinate -> Fumarate + Menaquinol 8  (cytosol)
   Genes: 1038866.3.3046_29.peg or 1038866.3.3047_33.peg or 1038866.3.4479_27.peg or 1038866.3.4485_27.peg

11. fumarate reductase (FRD3), EC 1.3.99.1
   2-Demethylmenaquinol 8 + Fumarate -> 2-Demethylmenaquinone 8 + Succinate  (cytosol)
   Genes: 1038866.3.3048_22.peg or 1038866.3.3049_23.peg
   MetaNetX MNXR69006

12. succinate dehydrogenase (irreversible) (SUCDi), EC 1.3.5.2
   Ubiquinone-8 + Succinate -> Fumarate + Ubiquinol-8  (cytosol)
   Genes: 1038866.3.3046_29.peg or 1038866.3.3047_33.peg or 1038866.3.4479_27.peg or 1038866.3.4485_27.peg
   MetaNetX MNXR69008

13. fumarate reductase (FRD7), EC 1.3.99.1
   Fumarate + Ubiquinol-8 -> Ubiquinone-8 + Succinate  (cytosol)

14. succinyl-CoA synthetase (ADP-forming) (SUCOAS), EC 6.2.1.5
   ATP + Coenzyme A + Succinate <-> ADP + hydrogenphosphate + Succinyl-CoA  (cytosol)
   Genes: 1038866.3.2981_20.peg or 1038866.3.2983_21.peg
   MetaNetX MNXR4958

15. succinyl-CoA:enzyme N6-(dihydrolipoyl)lysine S-succinyltransferase, irreversible (r0556ci)
   dihydrolipoamide + Succinyl-CoA -> S-Succinyldihydrolipoamide + Coenzyme A  (cytosol)
   Genes: 1038866.3.2976_13.peg or 1038866.3.2979_12.peg or 1038866.3.2980_11.peg

16. Fumarase (FUM), EC 4.2.1.2
   Fumarate + Water <-> L-malate  (cytosol)
   Genes: 1038866.3.2190_36.peg or 1038866.3.545_37.peg
   Rhea 12463; KEGG R01082; MetaNetX MNXR99705

17. Malate Dehydrogenase (MDH), EC 1.1.1.299, 1.1.1.37
   L-malate + Nicotinamide adenine dinucleotide <-> proton + Nicotinamide adenine dinucleotide - reduced + Oxaloacetate  (cytosol)
   Genes: 1038866.3.2984_38.peg or 1038866.3.7960_38.peg or 1038866.3.877_38.peg
   Rhea 21435; KEGG R00342; MetaNetX MNXR101439

18. Oxaloacetate synthase, reversible (OAASr), EC 2.3.3.1, 2.3.3.3, 4.1.3.7
   Citrate + Coenzyme A + proton <-> Acetyl-CoA + Water + Oxaloacetate  (cytosol)
   Genes: 1038866.3.1701.peg or 1038866.3.1702.peg or 1038866.3.7103.peg
   MetaNetX MNXR1298

19. phosphoenolpyruvate carboxykinase (PPCK), EC 4.1.1.49
   ATP + Oxaloacetate -> ADP + Carbon dioxide + Phosphoenolpyruvate  (cytosol)
   Genes: A3AS_RS0104385

20. malic enzyme (NAD) (ME1), EC 1.1.1.38
   L-malate + Nicotinamide adenine dinucleotide -> Carbon dioxide + Nicotinamide adenine dinucleotide - reduced + Pyruvate  (cytosol)
   Genes: A3AS_RS0122130 or A3AS_RS0110265
   MetaNetX MNXR3470

21. succinate dehyrdogenase (SUCD4), EC 1.3.99.1
   Flavin adenine dinucleotide reduced + Ubiquinone-8 <-> Flavin adenine dinucleotide oxidized + Ubiquinol-8  (cytosol)
   Genes: ((A3AS_RS0108475 or A3AS_RS0117815 or A3AS_RS0108505) and A3AS_RS0117820) or A3AS_RS0117805 or A3AS_RS0117810
   MetaNetX MNXR84240

Genes: 1038866.3.2976_13.peg, 1038866.3.2979_12.peg, 1038866.3.2980_11.peg, A3AS_RS0117570, 1038866.3.3048_22.peg, 1038866.3.3049_23.peg, 1038866.3.2190_36.peg, 1038866.3.545_37.peg, 1038866.3.5130_7.peg, 1038866.3.5591_41.peg, 1038866.3.2984_38.peg, 1038866.3.7960_38.peg, 1038866.3.877_38.peg, A3AS_RS0122130, A3AS_RS0110265, 1038866.3.1701.peg, 1038866.3.1702.peg, 1038866.3.7103.peg, 1038866.3.7370_15.peg, 1038866.3.7371_14.peg, A3AS_RS0104385, A3AS_RS0117805, A3AS_RS0117810, A3AS_RS0117820, A3AS_RS0108475, A3AS_RS0117815, A3AS_RS0108505, 1038866.3.3046_29.peg, 1038866.3.3047_33.peg, 1038866.3.4479_27.peg, 1038866.3.4485_27.peg, 1038866.3.2981_20.peg, 1038866.3.2983_21.peg